Exopolysaccharide biosynthesis - Gossypium raimondii
KEGG pathway gra00543
Organism: Gossypium raimondii (Eukaryotes > Plants > Eudicots > Mallow family)
Projected from a reference pathway through KEGG orthologs, so not all of it need apply to this organism.
Class: Metabolism > Glycan biosynthesis and metabolism

Extracellular polysaccharides or exopolysaccharides (EPS) are diverse macromolecules synthesized by microorganisms and secreted into the surrounding environment. Major parts of biofilms for bacterial communities are formed by exopolysaccharides, such as colonic acid, alginate, Psl polysaccharide, poly-N-acetyl-glucosamine and vibrio polysaccharide. Other examples of EPSs include amylovoran and stewartan in plant-pathogenic bacteria, as well as industrially used xanthan.

Genes:
105781619: serine acetyltransferase 1, chloroplastic [K00640; EC 2.3.1.30]
105782236: serine acetyltransferase 5 isoform X2 [K00640; EC 2.3.1.30]
105784007: serine acetyltransferase 1, chloroplastic [K00640; EC 2.3.1.30]
105787406: serine acetyltransferase 4 [K00640; EC 2.3.1.30]
